EMBL GEMs Micromonospora sediminicola DSM 45794: Inorganic Ion Transport and Metabolism
Organism: Micromonospora sediminicola DSM 45794
36 reactions and 25 genes.
The model file names no subsystems; reactions are grouped by the subsystem or pathway that their identifiers have in BiGG, VMH, KEGG or MetaCyc, so a group may be only a fragment of its pathway.

1. Cuprous Oxidase (Cu+1) (CU1Opp), EC 1.16.3
   4 Cu+ + 4 H+ + O2 => 4 Cu2+ + 2 H2O  (periplasm)
   Genes: WP_091565485.1

2. Copper (Cu+2) ABC transporter (periplasm) (CU2abcpp), EC 3.6.3.4
   ATP [cytosol] + Cu2+ [cytosol] + H2O [cytosol] => ADP [cytosol] + H+ [cytosol] + Phosphate [cytosol] + Cu2+ [periplasm]
   Genes: WP_091579182.1

3. Glycosyl transferase (ENTERGLCT1)
   Enterochelin + UDPglucose => H+ + UDP + Enterobactin monoglycosylated  (cytosol)

4. Glycosyl transferase (ENTERGLCT2)
   UDPglucose + Enterobactin monoglycosylated => H+ + UDP + Salmochelin-S4  (cytosol)

5. FMNH2-dependent monooxygenase (FDMO), EC 1.14.14.5
   Reduced FMN + Isethionic acid + O2 => FMN + Glycolaldehyde + H+ + H2O + Sulfite  (cytosol)
   Genes: WP_091574056.1

6. FMNH2-dependent monooxygenase (methanesulfonate) (FDMO2), EC 1.14.14.5
   Reduced FMN + Methanesulfonate + O2 => Formaldehyde + FMN + H+ + H2O + Sulfite  (cytosol)
   Genes: WP_091574056.1

7. FMNH2-dependent monooxygenase (ethanesulfonate) (FDMO3)
   Ethanesulfonate + Reduced FMN + O2 => Acetaldehyde + FMN + H+ + H2O + Sulfite  (cytosol)
   Genes: WP_091574056.1

8. Iron (II) transport via ABC system (periplasm) (FE2abcpp)
   ATP [cytosol] + H2O [cytosol] + Fe2+ [periplasm] => ADP [cytosol] + Fe2+ [cytosol] + H+ [cytosol] + Phosphate [cytosol]
   Genes: WP_091571909.1 or WP_091573675.1 or WP_091579667.1

9. Iron (II) transport in via proton symport (periplasm) (FE2t2pp)
   Fe2+ [periplasm] + H+ [periplasm] => Fe2+ [cytosol] + H+ [cytosol]
   Genes: WP_091578447.1

10. Enterochelin transport (secretion periplasm) (FEENTERtex)
   Enterochelin [periplasm] + H+ [periplasm] => H+ [cytosol] + Enterochelin [extracellular space]

11. Ferroxidase (FEROpp), EC 1.16.3.1
   4 Fe2+ + 4 H+ + O2 => 4 Fe3+ + 2 H2O  (periplasm)
   Genes: WP_091565485.1

12. Mercury (Hg+2) ABC transporter (periplasm) (HG2abcpp)
   ATP [cytosol] + H2O [cytosol] + Hg2+ [cytosol] => ADP [cytosol] + H+ [cytosol] + Phosphate [cytosol] + Hg2+ [periplasm]
   Genes: WP_091579182.1

13. Magnesium (Mg+2) transport in/out via proton antiport (periplasm) (MG2t3_2pp)
   2 H+ [cytosol] + Magnesium [periplasm] <=> Magnesium [cytosol] + 2 H+ [periplasm]

14. Magnesium (Mg+2) ABC transporter (ubtake, periplasm) (MG2uabcpp), EC 3.6.3.2
   ATP [cytosol] + H2O [cytosol] + Magnesium [periplasm] => ADP [cytosol] + H+ [cytosol] + Magnesium [cytosol] + Phosphate [cytosol]
   Genes: WP_091573846.1 or WP_091582706.1

15. Sodium proton antiporter (H:NA is 2) (periplasm) (NAt3_2pp)
   Sodium [cytosol] + 2 H+ [periplasm] => 2 H+ [cytosol] + Sodium [periplasm]
   Genes: WP_091573649.1

16. Sodium transport out via proton antiport (cytoplasm to periplasm) (NAt3pp)
   Sodium [cytosol] + H+ [periplasm] => H+ [cytosol] + Sodium [periplasm]
   Genes: WP_091573291.1 or WP_091573464.1 or WP_091573612.1 or WP_091573811.1

17. Ammonia reversible transport (periplasm) (NH4tpp)
   Ammonium [periplasm] <=> Ammonium [cytosol]
   Genes: none (spontaneous)

18. O2 transport via diffusion (periplasm) (O2tpp)
   O2 [periplasm] <=> O2 [cytosol]
   Genes: none (spontaneous)

19. Phosphate reversible transport via symport (periplasm) (PIt2rpp)
   H+ [periplasm] + Phosphate [periplasm] <=> H+ [cytosol] + Phosphate [cytosol]
   Genes: WP_091569139.1

20. Salmochelin S4 transport secretion periplasm (SALCHS4tex)
   H+ [periplasm] + Salmochelin-S4 [periplasm] => H+ [cytosol] + Salmochelin-S4 [extracellular space]

21. Cadmium (Cd+2) ABC transporter (periplasm) (CD2abcpp), EC 3.6.3.46
   ATP [cytosol] + Cadmium [cytosol] + H2O [cytosol] => ADP [cytosol] + H+ [cytosol] + Phosphate [cytosol] + Cadmium [periplasm]
   Genes: WP_091579182.1

22. Cadmium (+2) transport in via permease (no H+) (CD2tpp)
   Cadmium [periplasm] => Cadmium [cytosol]

23. Cadmium (Cd+2) transport out via proton antiport (periplasm) (CD2t3pp)
   Cadmium [cytosol] + H+ [periplasm] => H+ [cytosol] + Cadmium [periplasm]
   Genes: WP_091572530.1

24. Cobalt (Co+2) ABC transporter (periplasm) (COBALT2abcpp)
   ATP [cytosol] + Co2+ [cytosol] + H2O [cytosol] => ADP [cytosol] + H+ [cytosol] + Phosphate [cytosol] + Co2+ [periplasm]
   Genes: WP_091579182.1

25. Cobalt II transport via ABC system periplasm I (Cobalt2abcppI)
   ATP [cytosol] + H2O [cytosol] + Co2+ [periplasm] => ADP [cytosol] + Co2+ [cytosol] + H+ [cytosol] + Phosphate [cytosol]

26. Cobalt (Co+2) transport out via proton antiport (periplasm) (COBALT2t3pp)
   Co2+ [cytosol] + H+ [periplasm] => H+ [cytosol] + Co2+ [periplasm]
   Genes: WP_091572530.1

27. Potassium transport in via proton symport (periplasm) (Kt2pp)
   H+ [periplasm] + Potassium [periplasm] => H+ [cytosol] + Potassium [cytosol]
   Genes: WP_091579521.1 or WP_091582781.1

28. Potassium transport out via proton antiport (periplasm) (Kt3pp)
   Potassium [cytosol] + H+ [periplasm] => H+ [cytosol] + Potassium [periplasm]
   Genes: WP_091573464.1 or WP_091573811.1 or WP_091576876.1

29. Manganese (Mn+2) transport out via proton antiport (periplasm) (MN2t3pp)
   Mn2+ [cytosol] + H+ [periplasm] => H+ [cytosol] + Mn2+ [periplasm]
   Genes: WP_091572530.1

30. Manganese Mn2 transport via ABC system periplasm (MNabc_1), EC 3.6.3.35
   ATP [cytosol] + H2O [cytosol] + Mn2+ [periplasm] => ADP [cytosol] + H+ [cytosol] + Mn2+ [cytosol] + Phosphate [cytosol]
   Genes: WP_091572128.1 and WP_091572132.1 and WP_091572136.1

31. Nickle (Ni+2) ABC transporter (periplasm) (NI2abcpp), EC 3.6.3.24
   ATP [cytosol] + H2O [cytosol] + Nickel [cytosol] => ADP [cytosol] + H+ [cytosol] + Phosphate [cytosol] + Nickel [periplasm]
   Genes: WP_091579182.1

32. Nickel transport via ABC system (uptake, periplasm) (NI2uabcpp), EC 3.6.3.24
   ATP [cytosol] + H2O [cytosol] + Nickel [periplasm] => ADP [cytosol] + H+ [cytosol] + Nickel [cytosol] + Phosphate [cytosol]
   Genes: WP_091580882.1 and WP_091580888.1 and WP_091580891.1

33. Nickle (Ni+2) transport out via proton antiport (periplasm) (NI2t3pp)
   Nickel [cytosol] + H+ [periplasm] => H+ [cytosol] + Nickel [periplasm]
   Genes: WP_091572530.1

34. Zinc (Zn+2) ABC transporter, efflux (periplasm) (ZN2abcpp), EC 3.6.3.5
   ATP [cytosol] + H2O [cytosol] + Zinc [cytosol] => ADP [cytosol] + H+ [cytosol] + Phosphate [cytosol] + Zinc [periplasm]
   Genes: WP_091579182.1

35. Zinc (Zn+2) transport via ABC system (periplasm) (ZNabcpp), EC 3.6.3.5
   ATP [cytosol] + H2O [cytosol] + Zinc [periplasm] => ADP [cytosol] + H+ [cytosol] + Phosphate [cytosol] + Zinc [cytosol]
   Genes: WP_091572128.1 and WP_091572132.1 and WP_091572136.1

36. Zinc (Zn+2) transport out via proton antiport (periplasm) (ZN2t3pp)
   Zinc [cytosol] + H+ [periplasm] => H+ [cytosol] + Zinc [periplasm]
   Genes: WP_091572530.1